Organism: Legionella bozemanae. Proteins placed by automatic annotation (unreviewed entries).

Member: 6-carboxytetrahydropterin synthase (EC 4.1.2.50). Genes: Lboz_2073 (A0A0W0RQZ1), Lboz_0605 (A0A0W0RZE5)
  7,8-dihydroneopterin 3'-triphosphate + H2O = 6-carboxy-5,6,7,8-tetrahydropterin + triphosphate + acetaldehyde + 2 H(+) [RHEA:27966]
Member: 7-carboxy-7-deazaguanine synthase (EC 4.3.99.3). Genes: queE (Lboz_3228, A0A0W0RF55)
  6-carboxy-5,6,7,8-tetrahydropterin + H(+) = 7-carboxy-7-carbaguanine + NH4(+) [RHEA:27974]
Member: 7-cyano-7-deazaguanine synthase (EC 6.3.4.20). Genes: queC (Lboz_0624, A0A0W0RYP2)
  7-carboxy-7-carbaguanine + NH4(+) + 2 ATP = 7-cyano-7-carbaguanine + 2 AMP + 2 diphosphate + 2 H(+) [RHEA:27982]

Pathway: 7-cyano-7-deazaguanine biosynthesis (purine metabolism) in Legionella bozemanae.
